Oxidoreductases: acting on the CH-CH group of donors (EC 1.3) in the metabolic network seed_Seed269797_3 of Methanosarcina barkeri MS

- 4-methyl-trans-hex-2-enoyl-ACP:NADP+ oxidoreductase (A-specific) (rxn05362): NADPH + 4-methyl-trans-hex-2-enoyl-ACP => NADP(+) + 4-methyl-hexanoyl-ACP [cytoplasm]. EC 1.3.1.0
- 6-methyl-trans-oct-2-enoyl-ACP:NADP+ oxidoreductase (A-specific) (rxn05366): NADPH + 6-methyl-trans-oct-2-enoyl-ACP => NADP(+) + 6-methyl-octanoyl-ACP [cytoplasm]. EC 1.3.1.0
- 8-methyl-trans-dec-2-enoyl-ACP:NADP+ oxidoreductase (A-specific) (rxn05370): NADPH + 8-methyl-trans-dec-2-enoyl-ACP => NADP(+) + 8-methyl-decanoyl-ACP [cytoplasm]. EC 1.3.1.0
- 10-methyl-trans-dodec-2-enoyl-ACP:NADP+ oxidoreductase (A-specific) (rxn05374): NADPH + 10-methyl-trans-dodec-2-enoyl-ACP => NADP(+) + 10-methyl-dodecanoyl-ACP [cytoplasm]. EC 1.3.1.0
- 12-methyl-trans-tetra-dec-2-enoyl-ACP:NADP+ oxidoreductase (A-specific) (rxn05378): NADPH + 12-methyl-trans-tetra-dec-2-enoyl-ACP => NADP(+) + 12-methyl-tetra-decanoyl-ACP [cytoplasm]. EC 1.3.1.0
- 5-methyl-trans-hex-2-enoyl-ACP:NADP+ oxidoreductase (A-specific) (rxn05387): NADPH + 5-methyl-trans-hex-2-enoyl-ACP => NADP(+) + 5-methyl-hexanoyl-ACP [cytoplasm]. EC 1.3.1.0
- 7-methyl-trans-oct-2-enoyl-ACP:NADP+ oxidoreductase (A-specific) (rxn05391): NADPH + 7-methyl-trans-oct-2-enoyl-ACP => NADP(+) + 7-methyl-octanoyl-ACP [cytoplasm]. EC 1.3.1.0
- 9-methyl-trans-dec-2-enoyl-ACP:NADP+ oxidoreductase (A-specific) (rxn05395): NADPH + 9-methyl-trans-dec-2-enoyl-ACP => NADP(+) + 9-methyl-decanoyl-ACP [cytoplasm]. EC 1.3.1.0
- 11-methyl-trans-dodec-2-enoyl-ACP:NADP+ oxidoreductase (A-specific) (rxn05399): NADPH + 11-methyl-trans-dodec-2-enoyl-ACP => NADP(+) + 11-methyl-dodecanoyl-ACP [cytoplasm]. EC 1.3.1.0
- 13-methyl-trans-tetra-dec-2-enoyl-ACP:NADP+ oxidoreductase (A-specific) (rxn05403): NADPH + 13-methyl-trans-tetra-dec-2-enoyl-ACP => NADP(+) + 13-methyl-tetra-decanoyl-ACP [cytoplasm]. EC 1.3.1.0
- 14-methyl-trans-hexa-dec-2-enoyl-ACP:NAD+ oxidoreductase (A-specific) (rxn05438): NADH + 14-methyl-trans-hexa-dec-2-enoyl-ACP => NAD(+) + 14-methyl-hexa-decanoyl-ACP [cytoplasm]. EC 1.3.1.0
- 15-methyl-trans-hexa-dec-2-enoyl-ACP:NAD+ oxidoreductase (A-specific) (rxn05444): NADH + 15-methyl-trans-hexa-dec-2-enoyl-ACP => NAD(+) + 15-methyl-hexa-decanoyl-ACP [cytoplasm]. EC 1.3.1.0
- Prephenate:NAD+ oxidoreductase(decarboxylating) (rxn01268): NAD(+) + prephenate => NADH + CO2 + 3-(4-hydroxyphenyl)pyruvate [cytoplasm]. EC 1.3.1.12
- UDP-N-acetylmuramate:NADP+ oxidoreductase (rxn02285): NADPH + H(+) + UDP-N-acetyl-3-O-(1-carboxyvinyl)-alpha-D-glucosamine => UDP-N-acetyl-alpha-D-muramate + NADP(+) [cytoplasm]. Genes: peg.813. EC 1.3.1.98
- S-Adenosyl-L-methionine:uroporphyrin-III C-methyltransferase (rxn02774): NADH + H(+) + sirohydrochlorin <=> NAD(+) + Precorrin 2 [cytoplasm]. Genes: peg.1442 or peg.2453. EC 1.3.1.76
- (S)-dihydroorotate:quinone oxidoreductase (rxn08335): ubiquinone-8 + (S)-dihydroorotate => ubiquinol-8 + orotate [cytoplasm]. Genes: peg.1447 and peg.1448. EC 1.3.5.2
- dihydroorotic acid (menaquinone-8) (rxn08336): (S)-dihydroorotate + menaquinone-8 => menaquinol-8 + orotate [cytoplasm]. Genes: peg.1447 and peg.1448. EC 1.3.3.1
- (S)-dihydroorotate:fumarate oxidoreductase (rxn01360): (S)-dihydroorotate + O2 => orotate + H2O2 [cytoplasm]. Genes: peg.1447 and peg.1448. EC 1.3.98.1
